Mycolic acid biosynthesis in Micromonospora eburnea

Class: Lipid metabolism. Proteins placed by automatic annotation (unreviewed entries).

Member: enoyl-[acyl-carrier-protein] reductase (NADH) (EC 1.3.1.9). Genes: GA0070604_4388 (A0A1C6V4P7)
  a 2,3-saturated acyl-[ACP] + NAD(+) = a (2E)-enoyl-[ACP] + NADH + H(+) [RHEA:10240]
